A KEGG organism pathway
Organism: Glossina fuscipes (tsetse fly) (Eukaryotes > Animals > Insects > Diptera)
Genes are placed on KEGG's reference pathway by orthology. The organism may not use every step.

Reaction sequence 1
1) 2,22,25-Trideoxyecdysone <=> 2,22-Dideoxyecdysone (R08133, EC 1.14.-.-). Catalysed by ecdysteroid 25-hydroxylase: phtm (119637582).
2) 2,22-Dideoxyecdysone => 2-Deoxyecdysone. 2,22-Dideoxyecdysone + Oxygen + 2 Reduced adrenal ferredoxin + 2 H+ <=> 2-Deoxyecdysone + 2 Oxidized adrenal ferredoxin + H2O (R08134, EC 1.14.15.44). Catalysed by 3-dehydro-2,22-dideoxyecdysone 22-hydroxylase: dib (119645257).
3) 2-Deoxyecdysone <=> Ecdysone (R08135, EC 1.14.-.-). Catalysed by ecdysteroid 2-hydroxylase: sad (119641537).
4) Ecdysone => 20-Hydroxyecdysone. Ecdysone + Reduced acceptor + Oxygen <=> 20-Hydroxyecdysone + Acceptor + H2O (R02374, EC 1.14.99.22). Catalysed by ecdysone 20-monooxygenase: shd (119632129).

Reaction sequence 2 (genes listed for only part of it)
1) trans,trans-Farnesyl diphosphate => (2E,6E)-Farnesol. trans,trans-Farnesyl diphosphate + 2 H2O <=> (2E,6E)-Farnesol + 2 Orthophosphate (R08144, EC 3.1.3.-). Catalysed by farnesyl diphosphate phosphatase: 119642250, 119642254.
2) (2E,6E)-Farnesol => 2-trans,6-trans-Farnesal. (2E,6E)-Farnesol + NADP+ <=> 2-trans,6-trans-Farnesal + NADPH + H+ (R03264, EC 1.1.1.216). Catalysed by NADP+-dependent farnesol dehydrogenase: 119633016, 119640768, 119642700, 119644012, 119644027, 119644268, 119644774.
3) 2-trans,6-trans-Farnesal => Farnesoic acid. 2-trans,6-trans-Farnesal + NAD+ + H2O <=> Farnesoic acid + NADH + H+ (R08146, EC 1.2.1.3). Catalysed by aldehyde dehydrogenase (NAD+): 119634336, 119636147, 119636148.
4) Farnesoic acid => Methyl farnesoate. Farnesoic acid + S-Adenosyl-L-methionine <=> Methyl farnesoate + S-Adenosyl-L-homocysteine (R08147, EC 2.1.1.325). Catalysed by juvenile hormone-III synthase: 119633456, 119633585.
5) Methyl farnesoate => Juvenile hormone III. Reaction R08148. No gene is listed for this step.
6) From the product of step 3: Farnesoic acid => Juvenile hormone III acid. Reaction R10925. No gene is listed for this step.
7) Juvenile hormone III acid => Juvenile hormone III. Juvenile hormone III acid + S-Adenosyl-L-methionine <=> Juvenile hormone III + S-Adenosyl-L-homocysteine (R08151, EC 2.1.1.325). Catalysed by juvenile hormone-III synthase: 119633456, 119633585.

Further reactions
- Juvenile hormone III => Juvenile hormone III acid. Juvenile hormone III + H2O <=> Juvenile hormone III acid + Methanol (R08149, EC 3.1.1.59). Catalysed by juvenile-hormone esterase: 119636606.
- Juvenile hormone III acid => (10S)-Juvenile hormone III acid diol. Juvenile hormone III acid + H2O <=> (10S)-Juvenile hormone III acid diol (R08152). Catalysed by juvenile hormone epoxide hydrolase: 119635729, 119636000.
- Juvenile hormone III => (10S)-Juvenile hormone III diol. Juvenile hormone III + H2O <=> (10S)-Juvenile hormone III diol (R08153). Catalysed by juvenile hormone epoxide hydrolase: 119635729, 119636000.
- (10S)-Juvenile hormone III diol => (10S)-Juvenile hormone III acid diol. (10S)-Juvenile hormone III diol + H2O <=> (10S)-Juvenile hormone III acid diol + Methanol (R08150, EC 3.1.1.59). Catalysed by juvenile-hormone esterase: 119636606.
- 20-Hydroxyecdysone <=> 20,26-Dihydroxyecdysone (R08143, EC 1.14.-.-). Catalysed by 26-hydroxylase: Cyp18a1 (119637597).
- Cholesterol => 7-Dehydrocholesterol. Cholesterol + Oxygen + NADH + H+ <=> 7-Dehydrocholesterol + NAD+ + 2 H2O (R11007, EC 1.14.19.21). Catalysed by cholesterol 7-desaturase: nvd (119635129).
- 7-Dehydrocholesterol <=> 14alpha-Hydroxy-5beta-cholest-7-ene-3,6-dione (R08132). Catalysed by cytochrome P450 family 307 subfamily A: 119633896, 119635127.
- 14alpha-Hydroxy-5beta-cholest-7-ene-3,6-dione <=> 2,22-Dideoxy-3-dehydroecdysone (R08136, EC 1.14.-.-). Catalysed by ecdysteroid 25-hydroxylase: phtm.
- 2,22-Dideoxy-3-dehydroecdysone => 3-Dehydro-2-deoxyecdysone. 2,22-Dideoxy-3-dehydroecdysone + Oxygen + 2 Reduced adrenal ferredoxin + 2 H+ <=> 3-Dehydro-2-deoxyecdysone + 2 Oxidized adrenal ferredoxin + H2O (R08138, EC 1.14.15.44). Catalysed by 3-dehydro-2,22-dideoxyecdysone 22-hydroxylase: dib.
- 3-Dehydro-2-deoxyecdysone <=> 3-Dehydroecdysone (R08139, EC 1.14.-.-). Catalysed by ecdysteroid 2-hydroxylase: sad.
- Cholesterol => 7-Dehydrocholesterol. Cholesterol + Oxygen + NADPH + H+ <=> 7-Dehydrocholesterol + NADP+ + 2 H2O (R11008, EC 1.14.19.21). Catalysed by cholesterol 7-desaturase: nvd.

Name of this pathway: Insect hormone biosynthesis - Glossina fuscipes (tsetse fly)
KEGG pathway gfs00981
Class: Metabolism > Metabolism of terpenoids and polyketides

Modules complete in this genome
- Molting hormone biosynthesis, insects, 2,22,25-trideoxyecdysone => ecdysone => 20-hydroxyecdysone (M01013)
